Organism: Maridesulfovibrio salexigens DSM 2638, genome GCF_000023445.1 (Thermodesulfobacteriota); 5 of 8 orthologous groups of one pathway present.

- Pgl, 6-phosphogluconolactonase (COG0363; EC 3.1.1.31): DESAL_RS14795 (WP_015852789.1, 265 aa)
  6-phospho-D-glucono-1,5-lactone + H2O = 6-phospho-D-gluconate + H(+)
- Rpe, Ribulose-5-phosphate 3-epimerase (COG0036; EC 5.1.3.1): DESAL_RS06230 (WP_015851119.1, 222 aa)
  D-ribulose 5-phosphate = D-xylulose 5-phosphate
- RpiB, Ribose 5-phosphate isomerase B (COG0698; EC 5.3.1.6): DESAL_RS18680 (WP_015853529.1, 143 aa)
  aldehydo-D-ribose 5-phosphate = D-ribulose 5-phosphate
- TktA, Transketolase (COG0021; EC 2.2.1.1): DESAL_RS18685 (WP_015853530.1, 659 aa)
  D-sedoheptulose 7-phosphate + D-glyceraldehyde 3-phosphate = aldehydo-D-ribose 5-phosphate + D-xylulose 5-phosphate
- TalB, Transaldolase (COG0176; EC 2.2.1.2): DESAL_RS09780 (WP_015851825.1, 197 aa), DESAL_RS15235 (WP_015852877.1, 214 aa)
  D-sedoheptulose 7-phosphate + D-glyceraldehyde 3-phosphate = D-erythrose 4-phosphate + beta-D-fructose 6-phosphate
Not found in this genome: Zwf (COG0364), Gnd (COG0362), RpiA (COG0120)

Pathway or system: Pentose phosphate pathway.
